Organism: Trichuris muris. Proteins placed by automatic annotation (unreviewed entries).

Sub-pathway: D-ribose 5-phosphate from D-ribulose 5-phosphate (non-oxidative stage)
Step 1 of 1: ribose-5-phosphate isomerase (EC 5.3.1.6). Genes: A0A5S6QTR3
  aldehydo-D-ribose 5-phosphate = D-ribulose 5-phosphate [RHEA:14657]

Sub-pathway: D-glyceraldehyde 3-phosphate and beta-D-fructose 6-phosphate from D-ribose 5-phosphate and D-xylulose 5-phosphate (non-oxidative stage)
Step 2 of 3: transaldolase (EC 2.2.1.2). Genes: A0A5S6Q681
  D-sedoheptulose 7-phosphate + D-glyceraldehyde 3-phosphate = D-erythrose 4-phosphate + beta-D-fructose 6-phosphate [RHEA:17053]

Sub-pathway: D-ribulose 5-phosphate from D-glucose 6-phosphate (oxidative stage)
Step 1 of 3: glucose-6-phosphate dehydrogenase (NADP(+)) (EC 1.1.1.49); glucose-6-phosphate dehydrogenase [NAD(P)(+)] (EC 1.1.1.363). Genes: A0A5S6PZ26
  D-glucose 6-phosphate + NADP(+) = 6-phospho-D-glucono-1,5-lactone + NADPH + H(+) [RHEA:15841]
Step 3 of 3: phosphogluconate dehydrogenase (NADP(+)-dependent, decarboxylating) (EC 1.1.1.44). Genes: A0A5S6Q6X0
  6-phospho-D-gluconate + NADP(+) = D-ribulose 5-phosphate + CO2 + NADPH [RHEA:10116]

Pathway: pentose phosphate pathway (carbohydrate degradation) in Trichuris muris.
